Organism: Oryza sativa Japonica Group
Source: MapMan bin assignment (MapMan store resource 541)

Genes assigned to this bin (1):
- LOC112935988 (monothiol glutaredoxin-S11-like)

MapMan bin: Coenzyme metabolism > iron-sulfur cluster assembly machinery > cytosolic CIA system > assembly phase > glutaredoxin maturation factor (GRXS17)
Identifier: 7.11.3.1.3
Parent bin: Coenzyme metabolism > iron-sulfur cluster assembly machinery > cytosolic CIA system > assembly phase
